Succinyl-CoA degradation in Tinamus guttatus

Class: Ketone metabolism. Proteins placed by automatic annotation (unreviewed entries).

Sub-pathway: acetoacetyl-CoA from succinyl-CoA
Step 1 of 1: 3-oxoacid CoA-transferase (EC 2.8.3.5). Genes: N309_09892 (A0A099ZJN2)
  a 3-oxo acid + succinyl-CoA = a 3-oxoacyl-CoA + succinate [RHEA:24564]
  acetoacetate + succinyl-CoA = acetoacetyl-CoA + succinate [RHEA:25480]
